queuosine biosynthesis II (queuine salvage)

Organism: Oryza meridionalis
Source: OmeridionalisCyc enzyme list, placed on PMN pathways by enzyme name (computationally predicted pathway/genome database)

Identifier: PWY-8105
Pathway class: Queuosine Biosynthesis and Salvage
Evidence in the reference record: computational

Reaction steps:
1. queuine + a guanine34 in tRNA => a queuosine34 in tRNA + guanine (EC 2.4.2.64; QUEUOSINE-TRNA-RIBOSYLTRANSFERASE-RXN)
   enzyme: tRNA-guanine(34) transglycosylase, encoded by OMERI10G01800, OMERI05G10430

Genes (2): OMERI10G01800, OMERI05G10430
